Organism: Chitinophaga silvisoli. Proteins placed by automatic annotation (unreviewed entries).

Sub-pathway: L-alanine and anthranilate from L-kynurenine
Step 1 of 1: kynureninase (EC 3.7.1.3). Genes: kynU (DXN04_11300, A0A3E1P3M6)
  3-hydroxy-L-kynurenine + H2O = 3-hydroxyanthranilate + L-alanine + H(+) [RHEA:25143]
  L-kynurenine + H2O = anthranilate + L-alanine + H(+) [RHEA:16813]

Pathway: L-kynurenine degradation (amino-acid degradation) in Chitinophaga silvisoli.
